Regulon: Peaxi162Scf00024g00291 targets (part 1 of 2)
Species: Petunia axillaris
Database: PlantRegMap
Method: promoter scan with the factor's binding motif, no further support

Genes with the motif in their promoter (1778):
Peaxi162Scf00191g00112, Peaxi162Scf00006g01510, Peaxi162Scf01022g00023, Peaxi162Scf00323g00616, Peaxi162Scf00066g01127, Peaxi162Scf00628g00311, Peaxi162Scf00192g01612, Peaxi162Scf00167g01124, Peaxi162Scf00528g00416, Peaxi162Scf01446g00005, Peaxi162Scf00013g00432, Peaxi162Scf00404g00061, Peaxi162Scf00017g01720, Peaxi162Scf00295g00925, Peaxi162Scf00359g10124, Peaxi162Scf00119g00083, Peaxi162Scf00550g00553, Peaxi162Scf00699g00520, Peaxi162Scf01415g00032, Peaxi162Scf00001g00412, Peaxi162Scf00082g01311, Peaxi162Scf00045g01447, Peaxi162Scf00422g00510, Peaxi162Scf00007g00223, Peaxi162Scf00015g00942,
Peaxi162Scf00931g00038, Peaxi162Scf00074g01735, Peaxi162Scf00136g00086, Peaxi162Scf00321g00053, Peaxi162Scf00160g01636, Peaxi162Scf00006g00211, Peaxi162Scf00254g00712, Peaxi162Scf00000g02517, Peaxi162Scf00400g00314, Peaxi162Scf00015g02110, Peaxi162Scf00041g00434, Peaxi162Scf00394g00426, Peaxi162Scf00258g00923, Peaxi162Scf00367g00520, Peaxi162Scf00089g00023, Peaxi162Scf01038g00005, Peaxi162Scf00042g02616, Peaxi162Scf00398g00018, Peaxi162Scf00086g00196, Peaxi162Scf00285g00226, Peaxi162Scf00281g00082, Peaxi162Scf00261g01010, Peaxi162Scf00328g00105, Peaxi162Scf00916g00007, Peaxi162Scf00076g01048,
Peaxi162Scf00992g00027, Peaxi162Scf00207g00738, Peaxi162Scf00016g02249, Peaxi162Scf00413g00118, Peaxi162Scf00445g00105, Peaxi162Scf00020g00731, Peaxi162Scf01013g00123, Peaxi162Scf00194g00015, Peaxi162Scf00246g00812, Peaxi162Scf01069g10012, Peaxi162Scf00474g00715, Peaxi162Scf00802g00122, Peaxi162Scf00280g00034, Peaxi162Scf00362g00960, Peaxi162Scf00051g00621, Peaxi162Scf00021g00218, Peaxi162Scf00089g01844, Peaxi162Scf00100g00724, Peaxi162Scf00259g00126, Peaxi162Scf00745g00840, Peaxi162Scf00951g00335, Peaxi162Scf00045g02127, Peaxi162Scf00016g02336, Peaxi162Scf00673g00021, Peaxi162Scf00384g00211,
Peaxi162Scf00206g00063, Peaxi162Scf01256g00011, Peaxi162Scf00689g00564, Peaxi162Scf00205g01127, Peaxi162Scf00015g00623, Peaxi162Scf00094g00116, Peaxi162Scf00338g00627, Peaxi162Scf00959g00414, Peaxi162Scf00523g00062, Peaxi162Scf00892g00019, Peaxi162Scf00005g05117, Peaxi162Scf00073g01924, Peaxi162Scf00299g00546, Peaxi162Scf00036g00016, Peaxi162Scf00490g00028, Peaxi162Scf01150g00022, Peaxi162Scf00052g02012, Peaxi162Scf00373t00083, Peaxi162Scf00655g00121, Peaxi162Scf00714g10016, Peaxi162Scf00189g00129, Peaxi162Scf00097g01013, Peaxi162Scf00565g00310, Peaxi162Scf01375g00012, Peaxi162Scf00452g00336,
Peaxi162Scf00300g00833, Peaxi162Scf00107g02025, Peaxi162Scf00085g01319, Peaxi162Scf00725g00414, Peaxi162Scf01890g00025, Peaxi162Scf03393g00017, Peaxi162Scf00890g00001, Peaxi162Scf00344g02023, Peaxi162Scf01010g00010, Peaxi162Scf00439g00063, Peaxi162Scf00064g01327, Peaxi162Scf00920g00062, Peaxi162Scf00146g01120, Peaxi162Scf00205g01217, Peaxi162Scf00240g01429, Peaxi162Scf00160g01745, Peaxi162Scf00353g00001, Peaxi162Scf00015g00145, Peaxi162Scf01122g00020, Peaxi162Scf01064g00259, Peaxi162Scf00088g00125, Peaxi162Scf00153g10115, Peaxi162Scf00081g01321, Peaxi162Scf00286g00338, Peaxi162Scf00815g00348,
Peaxi162Scf01363g00034, Peaxi162Scf00003g00149, Peaxi162Scf00825g00231, Peaxi162Scf00081g00176, Peaxi162Scf00066g00134, Peaxi162Scf00813g00002, Peaxi162Scf00109g00411, Peaxi162Scf68011g00001, Peaxi162Scf01424g00013, Peaxi162Scf00045g00024, Peaxi162Scf00139g01321, Peaxi162Scf00001g03425, Peaxi162Scf00025g02322, Peaxi162Scf00169g00012, Peaxi162Scf00299g00636, Peaxi162Scf00704g00002, Peaxi162Scf00684g00227, Peaxi162Scf00332g00633, Peaxi162Scf00798g00027, Peaxi162Scf00004g02916, Peaxi162Scf00001g00026, Peaxi162Scf00560g00126, Peaxi162Scf00011g00636, Peaxi162Scf01123g00228, Peaxi162Scf00259g00009,
Peaxi162Scf00122g02013, Peaxi162Scf00229g01114, Peaxi162Scf00342g00025, Peaxi162Scf01267g00005, Peaxi162Scf00045g00729, Peaxi162Scf00700g00062, Peaxi162Scf00135g00149, Peaxi162Scf00284g00418, Peaxi162Scf00045g01530, Peaxi162Scf00089g00721, Peaxi162Scf00074g00821, Peaxi162Scf01333g10014, Peaxi162Scf00647g00521, Peaxi162Scf00065g01531, Peaxi162Scf00082g10216, Peaxi162Scf00288g01016, Peaxi162Scf00001g10213, Peaxi162Scf00418g00104, Peaxi162Scf00434g00336, Peaxi162Scf00801g00218, Peaxi162Scf00003g04337, Peaxi162Scf01860g00003, Peaxi162Scf00560g00730, Peaxi162Scf00770g00115, Peaxi162Scf01058g00012,
Peaxi162Scf00753g00012, Peaxi162Scf00073g01724, Peaxi162Scf00745g00846, Peaxi162Scf00274g00005, Peaxi162Scf00038g01322, Peaxi162Scf00281g00317, Peaxi162Scf00258g00724, Peaxi162Scf00038g00519, Peaxi162Scf00345g01028, Peaxi162Scf00091g00621, Peaxi162Scf00207g01546, Peaxi162Scf00074g01737, Peaxi162Scf00401g00020, Peaxi162Scf00516g00432, Peaxi162Scf00450g00858, Peaxi162Scf00166g00825, Peaxi162Scf00929g00412, Peaxi162Scf00333g00004, Peaxi162Scf00882g00024, Peaxi162Scf00673g00033, Peaxi162Scf00564g00517, Peaxi162Scf00121g00106, Peaxi162Scf00198g00124, Peaxi162Scf00019g00033, Peaxi162Scf00439g00049,
Peaxi162Scf00074g00636, Peaxi162Scf00597g00516, Peaxi162Scf00130g00520, Peaxi162Scf00402g00071, Peaxi162Scf00760g00025, Peaxi162Scf00481g00322, Peaxi162Scf00365g00413, Peaxi162Scf00325g00004, Peaxi162Scf00309g00812, Peaxi162Scf00194g00519, Peaxi162Scf01248g00420, Peaxi162Scf00246g00811, Peaxi162Scf00296g00116, Peaxi162Scf00128g01713, Peaxi162Scf00454g10013, Peaxi162Scf00026t00221, Peaxi162Scf01290g00214, Peaxi162Scf00828g00210, Peaxi162Scf00011g00742, Peaxi162Scf00003g05029, Peaxi162Scf00128g00443, Peaxi162Scf00304g00108, Peaxi162Scf00376g00130, Peaxi162Scf00156g00062, Peaxi162Scf00057g02525,
Peaxi162Scf00688g00362, Peaxi162Scf00016g02324, Peaxi162Scf00438g00624, Peaxi162Scf00020g01226, Peaxi162Scf00347g00077, Peaxi162Scf00014g01720, Peaxi162Scf00003t00282, Peaxi162Scf00362g01165, Peaxi162Scf00154g00026, Peaxi162Scf00139g01315, Peaxi162Scf00919g00310, Peaxi162Scf00740g00331, Peaxi162Scf00114g00001, Peaxi162Scf00095g00411, Peaxi162Scf00235g00321, Peaxi162Scf00078g00310, Peaxi162Scf00016g02527, Peaxi162Scf00451g00821, Peaxi162Scf00146g01316, Peaxi162Scf00304g01019, Peaxi162Scf03393g00018, Peaxi162Scf00538g00122, Peaxi162Scf00549g00315, Peaxi162Scf00160g00719, Peaxi162Scf00047g01818,
Peaxi162Scf00030g02517, Peaxi162Scf00550g00052, Peaxi162Scf00643g00660, Peaxi162Scf00570g00713, Peaxi162Scf00166g00641, Peaxi162Scf00125g00122, Peaxi162Scf00110g00912, Peaxi162Scf00884g00023, Peaxi162Scf00209g00130, Peaxi162Scf01294g00128, Peaxi162Scf00295g00510, Peaxi162Scf00584g00015, Peaxi162Scf00462g00071, Peaxi162Scf00103g00144, Peaxi162Scf00346g00043, Peaxi162Scf00106g01216, Peaxi162Scf00499g00067, Peaxi162Scf00007g00023, Peaxi162Scf01021g00124, Peaxi162Scf00002g00024, Peaxi162Scf00288g00005, Peaxi162Scf00180g00127, Peaxi162Scf00078g00039, Peaxi162Scf00900g00110, Peaxi162Scf00191g01322,
Peaxi162Scf02118g00003, Peaxi162Scf00038g00918, Peaxi162Scf00456t00005, Peaxi162Scf00953g00039, Peaxi162Scf00194g00220, Peaxi162Scf00486g00089, Peaxi162Scf00016g00211, Peaxi162Scf00146g01118, Peaxi162Scf00045g02241, Peaxi162Scf00231g00251, Peaxi162Scf00901g00045, Peaxi162Scf00151g00313, Peaxi162Scf00228g00059, Peaxi162Scf00062g01023, Peaxi162Scf00069g02023, Peaxi162Scf00016g00034, Peaxi162Scf00203g00128, Peaxi162Scf00319g00113, Peaxi162Scf00002g00529, Peaxi162Scf00088g00109, Peaxi162Scf00351g00327, Peaxi162Scf00201g00422, Peaxi162Scf00259g00104, Peaxi162Scf01464g00030, Peaxi162Scf00424g00032,
Peaxi162Scf00040g03012, Peaxi162Scf00803g00218, Peaxi162Scf00626g00616, Peaxi162Scf00202g00012, Peaxi162Scf00447g00091, Peaxi162Scf01168g00117, Peaxi162Scf00766g00210, Peaxi162Scf00717g00001, Peaxi162Scf00119g00520, Peaxi162Scf01105g00015, Peaxi162Scf00012g01926, Peaxi162Scf00527g00063, Peaxi162Scf00834g00044, Peaxi162Scf00171g00619, Peaxi162Scf01312g00009, Peaxi162Scf00535g00733, Peaxi162Scf00350g00058, Peaxi162Scf01390g00026, Peaxi162Scf00324g00017, Peaxi162Scf00024g01711, Peaxi162Scf00023g02225, Peaxi162Scf00219g00003, Peaxi162Scf00105g00099, Peaxi162Scf00003g00728, Peaxi162Scf00713g00619,
Peaxi162Scf00442g00029, Peaxi162Scf00468g00215, Peaxi162Scf00378g00215, Peaxi162Scf00045g00177, Peaxi162Scf00136g01213, Peaxi162Scf00007g02858, Peaxi162Scf00020g02131, Peaxi162Scf00135g00417, Peaxi162Scf00451g00332, Peaxi162Scf00165g00015, Peaxi162Scf00038g01525, Peaxi162Scf00171g00243, Peaxi162Scf00452g00844, Peaxi162Scf00235g00064, Peaxi162Scf00275g00215, Peaxi162Scf00828g00118, Peaxi162Scf00341g00819, Peaxi162Scf00047g00633, Peaxi162Scf00784g00044, Peaxi162Scf01290g00018, Peaxi162Scf00128g01010, Peaxi162Scf00481g00001, Peaxi162Scf00130g00519, Peaxi162Scf00205g00924, Peaxi162Scf01034g00011,
Peaxi162Scf00444g00439, Peaxi162Scf00456t00004, Peaxi162Scf01400g00021, Peaxi162Scf00169g00008, Peaxi162Scf00699g00650, Peaxi162Scf00249g00062, Peaxi162Scf00092g00082, Peaxi162Scf00393g00021, Peaxi162Scf00437g00326, Peaxi162Scf00787g00026, Peaxi162Scf00038g00247, Peaxi162Scf00275g00114, Peaxi162Scf00367g00092, Peaxi162Scf00351g00322, Peaxi162Scf00130g01015, Peaxi162Scf00171g00094, Peaxi162Scf00102g01343, Peaxi162Scf00241g00416, Peaxi162Scf00074g00543, Peaxi162Scf00579t00021, Peaxi162Scf00641g00058, Peaxi162Scf01092g00126, Peaxi162Scf00494g00077, Peaxi162Scf00097g00171, Peaxi162Scf00314t00071,
Peaxi162Scf00553g10111, Peaxi162Scf00153g00911, Peaxi162Scf00993g00338, Peaxi162Scf00898g00001, Peaxi162Scf00786g00324, Peaxi162Scf00197g00045, Peaxi162Scf00207g01238, Peaxi162Scf01270g00119, Peaxi162Scf00673g00025, Peaxi162Scf00523g00013, Peaxi162Scf01159g00229, Peaxi162Scf00064g00099, Peaxi162Scf00347g00329, Peaxi162Scf01234g00005, Peaxi162Scf00390g00722, Peaxi162Scf00171g00427, Peaxi162Scf01038g00146, Peaxi162Scf00392g00730, Peaxi162Scf00203g00126, Peaxi162Scf00238g00217, Peaxi162Scf00553g00913, Peaxi162Scf00065g00041, Peaxi162Scf00700g00142, Peaxi162Scf00935g00018, Peaxi162Scf00449g00821,
Peaxi162Scf00451g00513, Peaxi162Scf00003g00374, Peaxi162Scf00237g00149, Peaxi162Scf00499g00610, Peaxi162Scf00683g10026, Peaxi162Scf00106g00018, Peaxi162Scf00013g00937, Peaxi162Scf00268g00069, Peaxi162Scf00329g00037, Peaxi162Scf00284g00235, Peaxi162Scf00338g00218, Peaxi162Scf00013g00734, Peaxi162Scf00166g00344, Peaxi162Scf00020g02136, Peaxi162Scf00398g00717, Peaxi162Scf01336g00018, Peaxi162Scf00192g00217, Peaxi162Scf00604g00018, Peaxi162Scf00225g00017, Peaxi162Scf00684g00122, Peaxi162Scf00023g01024, Peaxi162Scf00170g00041, Peaxi162Scf02097g00017, Peaxi162Scf00111g00823, Peaxi162Scf01365g00028,
Peaxi162Scf00450g00514, Peaxi162Scf00072g00064, Peaxi162Scf00056g00316, Peaxi162Scf00164g00097, Peaxi162Scf00396g01322, Peaxi162Scf00377g00210, Peaxi162Scf00122g00176, Peaxi162Scf00003g03510, Peaxi162Scf01100g00012, Peaxi162Scf01026g00243, Peaxi162Scf00314g00625, Peaxi162Scf00360g00314, Peaxi162Scf00109g00118, Peaxi162Scf00357g00114, Peaxi162Scf00610g00314, Peaxi162Scf00831g00213, Peaxi162Scf00786g00322, Peaxi162Scf00486g00002, Peaxi162Scf00128g01541, Peaxi162Scf00071g01049, Peaxi162Scf00820g00510, Peaxi162Scf00166g00530, Peaxi162Scf00692g00414, Peaxi162Scf00017g02115, Peaxi162Scf00411g00813,
Peaxi162Scf00065g00099, Peaxi162Scf00560g00128, Peaxi162Scf00158g00165, Peaxi162Scf00137g00313, Peaxi162Scf00171g00421, Peaxi162Scf00114g00811, Peaxi162Scf00126g01316, Peaxi162Scf00119g00710, Peaxi162Scf00213g00118, Peaxi162Scf00656g00007, Peaxi162Scf00119g00073, Peaxi162Scf00312g00310, Peaxi162Scf00020g00213, Peaxi162Scf01365g00027, Peaxi162Scf00064g00135, Peaxi162Scf00588g00126, Peaxi162Scf00084g00314, Peaxi162Scf00358g00619, Peaxi162Scf00017g03040, Peaxi162Scf00799g00516, Peaxi162Scf00525g00025, Peaxi162Scf01044g00229, Peaxi162Scf03254g00012, Peaxi162Scf00483g00007, Peaxi162Scf00184g00013,
Peaxi162Scf00395g00717, Peaxi162Scf00002g00534, Peaxi162Scf00095g00525, Peaxi162Scf00045g01932, Peaxi162Scf00185g00816, Peaxi162Scf00107g02024, Peaxi162Scf00439g00084, Peaxi162Scf00597g00826, Peaxi162Scf00883g00019, Peaxi162Scf00647g00320, Peaxi162Scf00329g00929, Peaxi162Scf00111g00223, Peaxi162Scf01132g00141, Peaxi162Scf01479g00014, Peaxi162Scf00175g00125, Peaxi162Scf00270g00824, Peaxi162Scf00130g00831, Peaxi162Scf00010g00517, Peaxi162Scf00128g00134, Peaxi162Scf00362g11100, Peaxi162Scf00218g00013, Peaxi162Scf00095g00610, Peaxi162Scf00351g00051, Peaxi162Scf00213g01016, Peaxi162Scf00064g00002,
Peaxi162Scf00041g01424, Peaxi162Scf00745g10014, Peaxi162Scf00044g01217, Peaxi162Scf00140g00066, Peaxi162Scf00061g00027, Peaxi162Scf00322g01516, Peaxi162Scf00314g00437, Peaxi162Scf00286t00002, Peaxi162Scf00490g00311, Peaxi162Scf00643g00628, Peaxi162Scf00785g00113, Peaxi162Scf01149g00113, Peaxi162Scf00026g03113, Peaxi162Scf00033g00076, Peaxi162Scf01181g00019, Peaxi162Scf00102g01644, Peaxi162Scf00176t00011, Peaxi162Scf00101g00114, Peaxi162Scf00463g00127, Peaxi162Scf00025g00138, Peaxi162Scf00192g00025, Peaxi162Scf00074g01024, Peaxi162Scf00620g00814, Peaxi162Scf00284g00818, Peaxi162Scf00128g00124,
Peaxi162Scf00469g00138, Peaxi162Scf00009g00219, Peaxi162Scf00375g00811, Peaxi162Scf01132g00140, Peaxi162Scf00362g00349, Peaxi162Scf00036g01918, Peaxi162Scf00174g01410, Peaxi162Scf00831g00037, Peaxi162Scf00954g00024, Peaxi162Scf00016g00732, Peaxi162Scf01286g00120, Peaxi162Scf00174g00101, Peaxi162Scf00804g00011, Peaxi162Scf00071g00918, Peaxi162Scf00011g00138, Peaxi162Scf00117g00418, Peaxi162Scf00549g00022, Peaxi162Scf00001g03324, Peaxi162Scf00894g00027, Peaxi162Scf00658g00066, Peaxi162Scf01060g00139, Peaxi162Scf00017g00227, Peaxi162Scf00452g00411, Peaxi162Scf00296g01213, Peaxi162Scf00074g00005,
Peaxi162Scf00417g01212, Peaxi162Scf00088g00042, Peaxi162Scf00135g01413, Peaxi162Scf00338t00021, Peaxi162Scf00495g00042, Peaxi162Scf00265g00006, Peaxi162Scf00853g00214, Peaxi162Scf00431g00619, Peaxi162Scf01392g00009, Peaxi162Scf00246g01119, Peaxi162Scf00481g00619, Peaxi162Scf00450g00417, Peaxi162Scf00145g00221, Peaxi162Scf00481g00048, Peaxi162Scf00173g01213, Peaxi162Scf01209g00012, Peaxi162Scf00855g00029, Peaxi162Scf00424g00069, Peaxi162Scf00064g01633, Peaxi162Scf00616g00632, Peaxi162Scf00038g02335, Peaxi162Scf01343g00151, Peaxi162Scf00007g00237, Peaxi162Scf00045g01343, Peaxi162Scf01365g00033,
Peaxi162Scf00853g00016, Peaxi162Scf00695g00038, Peaxi162Scf00154g00517, Peaxi162Scf00062g00716, Peaxi162Scf00188g00071, Peaxi162Scf00059g00919, Peaxi162Scf00295g00075, Peaxi162Scf00437g00011, Peaxi162Scf00362g01151, Peaxi162Scf00090g02114, Peaxi162Scf00437g00320, Peaxi162Scf00286g00719, Peaxi162Scf00092g00414, Peaxi162Scf00346g00315, Peaxi162Scf00683g00230, Peaxi162Scf00469g00632, Peaxi162Scf00061g00227, Peaxi162Scf00078g01015, Peaxi162Scf00064g00059, Peaxi162Scf00673g00434, Peaxi162Scf00574g00056, Peaxi162Scf00065g00002, Peaxi162Scf01175t00001, Peaxi162Scf01013g00124, Peaxi162Scf00612g00019,
Peaxi162Scf00180g00216, Peaxi162Scf00345g00619, Peaxi162Scf00663g00320, Peaxi162Scf00020t00171, Peaxi162Scf00007g00514, Peaxi162Scf00001g00525, Peaxi162Scf00264g00010, Peaxi162Scf00740g00554, Peaxi162Scf00015g00268, Peaxi162Scf00238g00032, Peaxi162Scf00026g01916, Peaxi162Scf00516g00428, Peaxi162Scf03393g00016, Peaxi162Scf00016g00832, Peaxi162Scf00039g00429, Peaxi162Scf00230g01011, Peaxi162Scf00001g00606, Peaxi162Scf00546g00007, Peaxi162Scf00016g03019, Peaxi162Scf00189g00514, Peaxi162Scf00126g00126, Peaxi162Scf00284g01051, Peaxi162Scf00145g01311, Peaxi162Scf01200g00027, Peaxi162Scf00995g00322,
Peaxi162Scf00362g00134, Peaxi162Scf00651g00114, Peaxi162Scf00650g00350, Peaxi162Scf00074g00425, Peaxi162Scf00012g00206, Peaxi162Scf00294g00005, Peaxi162Scf00009g00345, Peaxi162Scf00205g00919, Peaxi162Scf00848g00114, Peaxi162Scf00541g00010, Peaxi162Scf00038g01518, Peaxi162Scf00740g00002, Peaxi162Scf00150g00711, Peaxi162Scf03258g00007, Peaxi162Scf00183g00711, Peaxi162Scf00253g00142, Peaxi162Scf00011g00941, Peaxi162Scf00353g00735, Peaxi162Scf01142g00019, Peaxi162Scf00589g00417, Peaxi162Scf00007g00811, Peaxi162Scf00027g02110, Peaxi162Scf00528g00119, Peaxi162Scf00238g00213, Peaxi162Scf00553g00627,
Peaxi162Scf00376g00211, Peaxi162Scf00177g00417, Peaxi162Scf00198g00098, Peaxi162Scf00021g00524, Peaxi162Scf00618g00629, Peaxi162Scf00045g02430, Peaxi162Scf00310g00419, Peaxi162Scf00411g00117, Peaxi162Scf00793g00345, Peaxi162Scf00088g01023, Peaxi162Scf00066g00168, Peaxi162Scf03187g00001, Peaxi162Scf00111g00008, Peaxi162Scf00147g00038, Peaxi162Scf00274g00351, Peaxi162Scf01012g00018, Peaxi162Scf00213g00942, Peaxi162Scf00015g02216, Peaxi162Scf00581g00021, Peaxi162Scf00452g00831, Peaxi162Scf00751g00316, Peaxi162Scf00016g02023, Peaxi162Scf00074g00547, Peaxi162Scf00145g00117, Peaxi162Scf00120g00721,
Peaxi162Scf00626g00614, Peaxi162Scf00253g01410, Peaxi162Scf00067g00252, Peaxi162Scf00451g00425, Peaxi162Scf00813g00119, Peaxi162Scf00010g00374, Peaxi162Scf00068g02513, Peaxi162Scf00008g00438, Peaxi162Scf00027g02615, Peaxi162Scf00763g00229, Peaxi162Scf00074g01028, Peaxi162Scf00415g00213, Peaxi162Scf00075g00009, Peaxi162Scf00180g00011, Peaxi162Scf00104g01210, Peaxi162Scf00231g00029, Peaxi162Scf00021g00238, Peaxi162Scf00118g01412, Peaxi162Scf00033g01611, Peaxi162Scf00057g00024, Peaxi162Scf00546g00118, Peaxi162Scf00877g00021, Peaxi162Scf00207g00514, Peaxi162Scf01419g00004, Peaxi162Scf00465g00066,
Peaxi162Scf00673g00129, Peaxi162Scf00744g00019, Peaxi162Scf00496g00075, Peaxi162Scf00434g00066, Peaxi162Scf00076g00923, Peaxi162Scf01058g00153, Peaxi162Scf00635g00714, Peaxi162Scf00558g00317, Peaxi162Scf00056g00015, Peaxi162Scf01172g00031, Peaxi162Scf00212g00413, Peaxi162Scf01242g00122, Peaxi162Scf00890g00113, Peaxi162Scf00122g00098, Peaxi162Scf00331g00314, Peaxi162Scf00827g00065, Peaxi162Scf00257g00118, Peaxi162Scf00592g00464, Peaxi162Scf00416g00117, Peaxi162Scf00618g00326, Peaxi162Scf00684g00566, Peaxi162Scf00309g00916, Peaxi162Scf00314g00335, Peaxi162Scf00192g01018, Peaxi162Scf00546g00021,
Peaxi162Scf01276g00037, Peaxi162Scf00886g00026, Peaxi162Scf00003g00489, Peaxi162Scf00564g00034, Peaxi162Scf00247g00314, Peaxi162Scf00005g04013, Peaxi162Scf01398g00013, Peaxi162Scf00965g00013, Peaxi162Scf00694g00221, Peaxi162Scf00004g02628, Peaxi162Scf00177g00218, Peaxi162Scf00588g01112, Peaxi162Scf00711g00013, Peaxi162Scf00246g01115, Peaxi162Scf00912g00144, Peaxi162Scf00145g00168, Peaxi162Scf00017g02214, Peaxi162Scf00151g00820, Peaxi162Scf00390g00215, Peaxi162Scf00270g00108, Peaxi162Scf00282g00025, Peaxi162Scf00323g00718, Peaxi162Scf00393g00043, Peaxi162Scf00239g00098, Peaxi162Scf00128g00937,
Peaxi162Scf00177g00002, Peaxi162Scf00016g02425, Peaxi162Scf00699g00653, Peaxi162Scf00062g00138, Peaxi162Scf00541g00629, Peaxi162Scf00310g00525, Peaxi162Scf00763g00212, Peaxi162Scf00643g00652, Peaxi162Scf00209g00943, Peaxi162Scf00390g00124, Peaxi162Scf01087g00127, Peaxi162Scf00013g00232, Peaxi162Scf00045g02114, Peaxi162Scf00045g02262, Peaxi162Scf00238g00610, Peaxi162Scf00071g00635, Peaxi162Scf00004g00092, Peaxi162Scf00753g00336, Peaxi162Scf00393g00718, Peaxi162Scf00123g01014, Peaxi162Scf00273g00105, Peaxi162Scf01259g00001, Peaxi162Scf00928g00112, Peaxi162Scf00128g00454, Peaxi162Scf00544g01012,
Peaxi162Scf00207g01134, Peaxi162Scf00175g00320, Peaxi162Scf00474g00018, Peaxi162Scf01079g00216, Peaxi162Scf00035g00292, Peaxi162Scf00781g00049, Peaxi162Scf00011g00188, Peaxi162Scf00818g00531, Peaxi162Scf00110t00151, Peaxi162Scf00079g01814, Peaxi162Scf00290g00062, Peaxi162Scf00034g00147, Peaxi162Scf00114g00812, Peaxi162Scf00314g00515, Peaxi162Scf00178g00615, Peaxi162Scf00238g00149, Peaxi162Scf00003g04832, Peaxi162Scf00190g00514, Peaxi162Scf00103g01310, Peaxi162Scf00145g01313, Peaxi162Scf00253g01319, Peaxi162Scf00413g00214, Peaxi162Scf01419g00003, Peaxi162Scf01061g00130, Peaxi162Scf00684g00585,
Peaxi162Scf00190g00910, Peaxi162Scf00036g00321, Peaxi162Scf00211g00232, Peaxi162Scf00638g00419, Peaxi162Scf00688g00024, Peaxi162Scf00171g00044, Peaxi162Scf00016g03117, Peaxi162Scf00713t00061, Peaxi162Scf00006g00507, Peaxi162Scf00086g00096, Peaxi162Scf00146g00616, Peaxi162Scf00485g00410, Peaxi162Scf00174g00073, Peaxi162Scf00086g01511, Peaxi162Scf00576g00051, Peaxi162Scf00304g01221, Peaxi162Scf01101g00007, Peaxi162Scf00045g01323, Peaxi162Scf01260g00117, Peaxi162Scf00994g00002, Peaxi162Scf00679g00411, Peaxi162Scf00089g01230, Peaxi162Scf00683g00148, Peaxi162Scf00897g00015, Peaxi162Scf00481g00063,
Peaxi162Scf00173g00611, Peaxi162Scf00451g00217, Peaxi162Scf00209g00939, Peaxi162Scf00434g00727, Peaxi162Scf00014g01917, Peaxi162Scf01108g00012, Peaxi162Scf00227g00011, Peaxi162Scf00388g01014, Peaxi162Scf00421g00711, Peaxi162Scf00946g00028, Peaxi162Scf00024g00271, Peaxi162Scf00289g00129, Peaxi162Scf00009g00082, Peaxi162Scf00745g00819, Peaxi162Scf00346g00069, Peaxi162Scf00583g00221, Peaxi162Scf01313g00027, Peaxi162Scf00169g01812, Peaxi162Scf00362g00132, Peaxi162Scf00104g00191, Peaxi162Scf00075g01320, Peaxi162Scf00498g00525, Peaxi162Scf00054g00098, Peaxi162Scf00439g00091, Peaxi162Scf00376g00210,
Peaxi162Scf00177g00065, Peaxi162Scf00329g00940, Peaxi162Scf00160g00069, Peaxi162Scf01184g00135, Peaxi162Scf00714g00427, Peaxi162Scf00167g01217, Peaxi162Scf00713g00214, Peaxi162Scf00266g00081, Peaxi162Scf00000g00507, Peaxi162Scf00916g00134, Peaxi162Scf00643g00112, Peaxi162Scf00060g00816, Peaxi162Scf00685g00413, Peaxi162Scf00390g00821, Peaxi162Scf00015g02410, Peaxi162Scf00072g00025, Peaxi162Scf00071g00088, Peaxi162Scf00102g01533, Peaxi162Scf00746g00039, Peaxi162Scf00399g00810, Peaxi162Scf00243g00151, Peaxi162Scf00397g00033, Peaxi162Scf00900g00016, Peaxi162Scf00365g00925, Peaxi162Scf00290g00102,
Peaxi162Scf00566g00218, Peaxi162Scf00268g01017, Peaxi162Scf00217g01212, Peaxi162Scf00130g00021, Peaxi162Scf00026g00283, Peaxi162Scf00700g00066, Peaxi162Scf00075g01420, Peaxi162Scf00045g00131, Peaxi162Scf00013g00007, Peaxi162Scf00241g00059, Peaxi162Scf00227g00720, Peaxi162Scf00540g00011, Peaxi162Scf00271g00832, Peaxi162Scf00413g00117, Peaxi162Scf00960g00120, Peaxi162Scf00952g00110, Peaxi162Scf00259g00710, Peaxi162Scf00897g00210, Peaxi162Scf00056g00123, Peaxi162Scf00003g00473, Peaxi162Scf00444g00118, Peaxi162Scf00037g00237, Peaxi162Scf00127g00127, Peaxi162Scf00224g00216, Peaxi162Scf01253g00025
